Systemic lupus erythematosus - Enhydra lutris kenyoni (northern sea otter)
KEGG pathway elk05322
Organism: Enhydra lutris kenyoni (northern sea otter) (Eukaryotes > Animals > Mammals > Carnivora)
Projected from a reference pathway through KEGG orthologs, so not all of it need apply to this organism.
Class: Human Diseases > Immune disease

Interactions and regulation (reference wiring, genes placed by orthology):
  The complex of C1S + 111159719 [C1R] activates the complex of 111152244 [C4] + 111152312 [C2].
  The complex of 111152244 [C4] + 111152312 [C2] activates 111161841 [C3].
  111151302 [CD80]/111155017 [CD86] activates 111144043 [CD28].
  111139351 [TNFSF5] activates 111141553 [TNFRSF5].

Genes:
  111162031: cathepsin G-like [K01319; EC 3.4.21.20]
  111159719: complement C1r subcomponent [K01330; EC 3.4.21.41]
  C1S (111159747): complement C1s subcomponent [K01331; EC 3.4.21.42]
  111152312: complement C2 isoform X1 [K01332; EC 3.4.21.43]
  111152248: tumor necrosis factor isoform X1 [K03156]
  111141553: tumor necrosis factor receptor superfamily member 5 [K03160]
  111139351: CD40 ligand [K03161]
  111152244: complement C4-A-like isoform X1 [K03989]
  111161841: complement C3 [K03990]
  111145939: complement C5 [K03994]
  111141090: complement component 6 [K03995]
  111140845: complement component 7 [K03996]
  111143421: complement component 8 subunit alpha [K03997]
  111143455: complement component 8 subunit beta [K03998]
  111146056: complement component 8 subunit gamma [K03999]
  111141260: complement component 9 [K04000]
  111142126: interferon gamma [K04687]
  111156070: glutamate receptor ionotropic, NMDA 2A [K05209]
  111142166: glutamate receptor ionotropic, NMDA 2B [K05210]
  111151302: T-lymphocyte activation antigen CD80 [K05412]
  111155017: T-lymphocyte activation antigen CD86 isoform X1 [K05413]
  111151100: interleukin-10 [K05443]
  111148595: alpha-actinin-1 isoform X1 [K05699]
  111161418: alpha-actinin-4 isoform X1 [K05699]
  111151151: low affinity immunoglobulin gamma Fc receptor III [K06463]
  111144043: T-cell-specific surface glycoprotein CD28 [K06470]
  111162063: high affinity immunoglobulin gamma Fc receptor I [K06498]
  111152151: SLA class II histocompatibility antigen, DQ haplotype C beta chain-like [K06752]
  111152158: SLA class II histocompatibility antigen, DQ haplotype D alpha chain-like isoform X1 [K06752]
  111152168: HLA class II histocompatibility antigen, DM beta chain [K06752]
  111152169: HLA class II histocompatibility antigen, DM alpha chain [K06752]
  111152175: SLA class II histocompatibility antigen, DQ haplotype D alpha chain-like isoform X1 [K06752]
  111152178: LOW QUALITY PROTEIN: DLA class II histocompatibility antigen, DR-1 beta chain-like [K06752]
  111152191: HLA class II histocompatibility antigen, DO beta chain isoform X1 [K06752]
  111152200: HLA class II histocompatibility antigen, DR alpha chain [K06752]
  111152259: DLA class II histocompatibility antigen, DR-1 beta chain isoform X1 [K06752]
  111152356: HLA class II histocompatibility antigen, DQ beta 1 chain isoform X1 [K06752]
  111152358: LOW QUALITY PROTEIN: HLA class II histocompatibility antigen, DR alpha chain-like [K06752]
  111152383: HLA class II histocompatibility antigen, DO alpha chain [K06752]
  111152451: LOW QUALITY PROTEIN: RLA class II histocompatibility antigen, DP alpha-1 chain [K06752]
  111152452: HLA class II histocompatibility antigen, DP beta 1 chain-like [K06752]
  111159611: E3 ubiquitin-protein ligase TRIM21 [K10651; EC 2.3.2.27]
  111141746: small nuclear ribonucleoprotein B and B' [K11086]
  111142437: small nuclear ribonucleoprotein D1 [K11087]
  111142524: small nuclear ribonucleoprotein D3 [K11088]
  RO60 (111151015): 60 kDa SS-A/Ro ribonucleoprotein [K11089]
  SSB (111141031): lupus La protein [K11090]
  111138535: histone H2A type 1-B/E isoform X1 [K11251]
  111138537: histone H2A type 1-C [K11251]
  111138538: histone H2A type 1-B/E isoform X1 [K11251]
  111138539: histone H2A type 1-D [K11251]
  111138540: histone H2A type 1-B/E isoform X1 [K11251]
  111138541: histone H2A type 1-B/E [K11251]
  111138552: histone H2A type 1-A-like [K11251]
  111138559: histone H2A type 1-J-like isoform X1 [K11251]
  111138581: histone H2A-beta, sperm-like [K11251]
  111138608: histone H2A type 1-A [K11251]
  111139150: histone H2A-Bbd type 2/3-like [K11251]
  111139409: histone H2A type 3 [K11251]
  111140557: histone H2A type 2-A [K11251]
  111141291: core histone macro-H2A.1 isoform X1 [K11251]
  111142118: histone H2A.J [K11251]
  111145129: core histone macro-H2A.2 [K11251]
  111150535: histone H2A-Bbd type 1-like [K11251]
  111150538: histone H2A-Bbd type 1-like [K11251]
  111153866: histone H2AX [K11251]
  111155058: histone H2A.Z [K11251]
  111157038: histone H2A.V isoform X1 [K11251]
  111158966: histone H2A-like [K11251]
  111161971: histone H2A type 2-B [K11251]
  111161972: histone H2A type 2-C [K11251]
  111138542: histone H2B type 1-A [K11252]
  111138543: histone H2B type 1 [K11252]
  111138544: histone H2B type 1 [K11252]
  111138545: histone H2B type 1 [K11252]
  111138547: histone H2B type 1 [K11252]
  111138548: histone H2B type 1-B [K11252]
  111138549: histone H2B type 1-K [K11252]
  111138550: histone H2B type 1-K [K11252]
  111138551: histone H2B type 2-F-like [K11252]
  111138579: histone H2B type 1-M-like [K11252]
  111139410: histone H2B type 3-B [K11252]
  111139416: histone H2B type 1-F/J/L-like [K11252]
  111140368: late histone H2B.L4-like [K11252]
  111140558: histone H2B type 2-E [K11252]
  111155200: histone H2B subacrosomal variant-like [K11252]
  111161268: histone H2B type W-T-like [K11252]
  111161288: LOW QUALITY PROTEIN: histone H2B-like [K11252]
  111161973: histone H2B type 2-E [K11252]
  111162064: histone H2B type 2-F [K11252]
  111138530: histone H3.1 [K11253]
  111138531: histone H3.1 [K11253]
  111138532: histone H3.1 [K11253]
  111138533: histone H3.1 [K11253]
  111138603: histone H3.3-like [K11253]
  H3-4 (111139406): histone H3.1 [K11253]
  111150659: histone H3.3 isoform X1 [K11253]
  111160296: histone H3.3 [K11253]
  111162073: histone H3 [K11253]
  111162609: uncharacterized protein LOC111162609 [K11253]
  111138528: histone H4 isoform X1 [K11254]
  111138553: histone H4-like [K11254]
  111138555: histone H4 [K11254]
  111138557: histone H4 [K11254]
  111142192: histone H4 [K11254]
  111162050: histone H4 [K11254]
